Pentose phosphate pathway in Pichia inconspicua

Class: Carbohydrate degradation. Proteins placed by automatic annotation (unreviewed entries).

Sub-pathway: D-ribose 5-phosphate from D-ribulose 5-phosphate (non-oxidative stage)
Step 1 of 1: ribose-5-phosphate isomerase (EC 5.3.1.6). Genes: CANINC_001661 (A0A4T0X3H1)
  aldehydo-D-ribose 5-phosphate = D-ribulose 5-phosphate [RHEA:14657]

Sub-pathway: D-glyceraldehyde 3-phosphate and beta-D-fructose 6-phosphate from D-ribose 5-phosphate and D-xylulose 5-phosphate (non-oxidative stage)
Step 2 of 3: transaldolase (EC 2.2.1.2). Genes: CANINC_004280 (A0A4T0WWS3)
  D-sedoheptulose 7-phosphate + D-glyceraldehyde 3-phosphate = D-erythrose 4-phosphate + beta-D-fructose 6-phosphate [RHEA:17053]

Sub-pathway: D-ribulose 5-phosphate from D-glucose 6-phosphate (oxidative stage)
Step 1 of 3: glucose-6-phosphate dehydrogenase (NADP(+)) (EC 1.1.1.49); glucose-6-phosphate dehydrogenase [NAD(P)(+)] (EC 1.1.1.363). Genes: CANINC_003619 (A0A4T0WY94)
  D-glucose 6-phosphate + NADP(+) = 6-phospho-D-glucono-1,5-lactone + NADPH + H(+) [RHEA:15841]
Step 3 of 3: phosphogluconate dehydrogenase (NADP(+)-dependent, decarboxylating) (EC 1.1.1.44). Genes: CANINC_001905 (A0A4V4NFV1)
  6-phospho-D-gluconate + NADP(+) = D-ribulose 5-phosphate + CO2 + NADPH [RHEA:10116]

Sub-pathway: D-xylulose 5-phosphate from D-ribulose 5-phosphate (non-oxidative stage)
Step 1 of 1: ribulose-phosphate 3-epimerase (EC 5.1.3.1). Genes: CANINC_003331 (A0A4T0WZ52)
  D-ribulose 5-phosphate = D-xylulose 5-phosphate [RHEA:13677]
